Fatty acid biosynthesis in Saprospira grandis str. Lewin

Class: Lipid metabolism. Proteins placed by automatic annotation (unreviewed entries).

Member: beta-ketoacyl-[acyl-carrier-protein] synthase III (EC 2.3.1.180). Genes: fabH (SGRA_2749, H6L9K1)
  malonyl-[ACP] + acetyl-CoA + H(+) = 3-oxobutanoyl-[ACP] + CO2 + CoA [RHEA:12080]
Member: 3-oxoacyl-[acyl-carrier-protein] reductase (EC 1.1.1.100). Genes: fabG (SGRA_3566, H6L5P0)
  a (3R)-hydroxyacyl-[ACP] + NADP(+) = a 3-oxoacyl-[ACP] + NADPH + H(+) [RHEA:17397]
Member: beta-ketoacyl-[acyl-carrier-protein] synthase I (EC 2.3.1.41); beta-ketoacyl-[acyl-carrier-protein] synthase II (EC 2.3.1.179). Genes: fabF (SGRA_2509, H6L5M1)
  a fatty acyl-[ACP] + malonyl-[ACP] + H(+) = a 3-oxoacyl-[ACP] + holo-[ACP] + CO2 [RHEA:22836]
  (9Z)-hexadecenoyl-[ACP] + malonyl-[ACP] + H(+) = 3-oxo-(11Z)-octadecenoyl-[ACP] + holo-[ACP] + CO2 [RHEA:55040]
Other members. Genes: acpP (SGRA_2510, H6L5M2), accB (SGRA_2634, H6L834)
